Path2Models BMID000000141976: Reactions with no subsystem (part 3 of 7)
Organism: Streptomyces flavogriseus (strain ATCC 33331 / DSM 40990 / IAF-45CD)
864 reactions and 819 genes.

238. MNXR37818_i
   cobalt-precorrin-8x <=> cobyrinate  (intracellular)
   Genes: MetaCyc_GI5Y_3065_MONOMER

239. MNXR63614_i, EC 6.3.5.11
   2 H2O + 2 ATP + 2 L-glutamine zwitterion + cobyrinate <=> 3 H(+) + 2 ADP + 2 L-glutamate + 2 phosphate + cob(II)yrinic acid a,c diamide(4-)  (intracellular)
   Genes: MetaCyc_GI5Y_5038_MONOMER

240. MNXR62101_i, EC 1.16.8.1
   3 H(+) + flavin mononucleotide + 2 cob(I)yrinate a,c-diamide <=> FMNH2 + 2 cob(II)yrinic acid a,c diamide(4-)  (intracellular)
   Genes: MetaCyc_GI5Y_5359_MONOMER

241. MNXR63996_i
   2 H(+) + NADH(2-) + actinorhodin intermediate + dioxygen + flavin mononucleotide <=> actinorhodin + FMNH2 + NAD(+)  (intracellular)

242. RXN66-479
   phytenal: C20H38O + NAD(+) + H2O <=> phytenate: C20H37O2 + NADH(2-) + 2 H(+)  (intracellular)

243. glycine:NAD+ oxidoreductase (deaminating), EC 1.4.1.1, 1.4.1.10
   H2O + glycine + NAD(+) <=> H(+) + NADH(2-) + NH4(+) + glyoxylate  (intracellular)
   Genes: MetaCyc_GI5Y_5578_MONOMER

244. RXN-13990
   L-4-hydroxy-2-keto-glutarate: C5H4O6 <=> glyoxylate + pyruvate  (intracellular)

245. MNXR22522_i
   2 H2O + acetyl-CoA(4-) <=> 5 H(+) + CoA + glyoxylate  (intracellular)

246. MNXR3074_i, EC 4.1.3.1
   D-threo-isocitrate(3-) <=> succinate(2-) + glyoxylate  (intracellular)
   Genes: MetaCyc_GI5Y_1040_MONOMER

247. MNXR62931_i, EC 1.4.3.19
   H(+) + 2-iminoacetate + H2O <=> NH4(+) + glyoxylate  (intracellular)

248. sarcosine:oxygen oxidoreductase (deaminating), EC 1.4.3.19
   H2O + sarcosine + dioxygen <=> hydrogen peroxide + methylammonium + glyoxylate  (intracellular)
   Genes: MetaCyc_GI5Y_4782_MONOMER

249. N-ethylglycine:oxygen oxidoreductase (deaminating), EC 1.4.3.19
   H2O + N-ethylglycine zwitterion + dioxygen <=> hydrogen peroxide + glyoxylate + ethylamine  (intracellular)
   Genes: MetaCyc_GI5Y_4782_MONOMER

250. MNXR21397_i, EC 6.3.1.-
   H(+) + diphosphate(3-) + N-acetylmuramoyl-L-alanyl-D-isoglutaminyl-N-(β-D-asparaginyl)-L-lysyl-D-alanyl-D-alanine-diphosphoundecaprenyl-N-acetylglucosamine + AMP <=> N-acetylmuramoyl-L-alanyl-D-isoglutaminyl-N-(β-D-asparatyl)-L-lysyl-D-alanyl-D-alanine-diphosphoundecaprenyl-N-acetylglucosamine + NH4(+) + ATP  (intracellular)
   Genes: MetaCyc_GI5Y_156_MONOMER or MetaCyc_GI5Y_557_MONOMER or MetaCyc_GI5Y_2969_MONOMER or MetaCyc_GI5Y_6282_MONOMER or MetaCyc_GI5Y_6393_MONOMER

251. MNXR24226_i
   H(+) + NH4(+) <=> NH4(+)  (intracellular)

252. MNXR63351_i
   2 H(+) + H2O + dioxygen + 4-Imidazolone-5-propanoate <=> NH4(+) + formate + 4-oxoglutaramate  (intracellular)

253. Formyl-L-methionyl peptide amidohydrolase, EC 3.5.1.88
   H2O + formyl-L-methionyl peptide <=> H(+) + formate + methionyl peptide  (intracellular)
   Genes: MetaCyc_GI5Y_2082_MONOMER or MetaCyc_GI5Y_5717_MONOMER

254. GTP 7,8-8,9-dihydrolase, EC 3.5.4.16
   H2O + GTP <=> H(+) + formate + 7,8-dihydroneopterin 3'-triphosphate(4-)  (intracellular)
   Genes: MetaCyc_GI5Y_3512_MONOMER

255. MNXR3633_i
   H(+) + formate + mycothiol <=> S-formylmycothiol + H2O  (intracellular)

256. S-(hydroxymethyl)mycothiol:NAD+ oxidoreductase, EC 1.1.1.306
   H(+) + NADH(2-) + S-formylmycothiol <=> S-(hydroxymethyl)mycothiol + NAD(+)  (intracellular)
   Genes: MetaCyc_GI5Y_5231_MONOMER

257. MNXR22760_i, EC 1.1.1.306
   formaldehyde + mycothiol <=> S-(hydroxymethyl)mycothiol  (intracellular)

258. MNXR62675_i, EC 1.2.1.-
   H(+) + NADH(2-) + propanoyl-CoA <=> CoA + NAD(+) + propanal  (intracellular)

259. MNXR22914_i, EC 1.1.1.1
   H(+) + NADH(2-) + 3-methylthiopropanal <=> 3-methylthiopropanol + NAD(+)  (intracellular)
   Genes: MetaCyc_GI5Y_6621_MONOMER or MetaCyc_GI5Y_139_MONOMER or MetaCyc_GI5Y_226_MONOMER or MetaCyc_GI5Y_274_MONOMER or MetaCyc_GI5Y_754_MONOMER or MetaCyc_GI5Y_1325_MONOMER or MetaCyc_GI5Y_1479_MONOMER or MetaCyc_GI5Y_2035_MONOMER or MetaCyc_GI5Y_2808_MONOMER or MetaCyc_GI5Y_3312_MONOMER or MetaCyc_GI5Y_3343_MONOMER or MetaCyc_GI5Y_4483_MONOMER or MetaCyc_GI5Y_5199_MONOMER or MetaCyc_GI5Y_5217_MONOMER or MetaCyc_GI5Y_6271_MONOMER or MetaCyc_GI5Y_6343_MONOMER

260. Secondary_alcohol:NAD+ oxidoreductase, EC 1.1.1.1, 1.1.1.-
   H(+) + NADH(2-) + ketone <=> a secondary alcohol + NAD(+)  (intracellular)
   Genes: MetaCyc_GI5Y_6621_MONOMER or MetaCyc_GI5Y_139_MONOMER or MetaCyc_GI5Y_226_MONOMER or MetaCyc_GI5Y_274_MONOMER or MetaCyc_GI5Y_754_MONOMER or MetaCyc_GI5Y_1325_MONOMER or MetaCyc_GI5Y_1479_MONOMER or MetaCyc_GI5Y_2035_MONOMER or MetaCyc_GI5Y_2808_MONOMER or MetaCyc_GI5Y_3312_MONOMER or MetaCyc_GI5Y_3343_MONOMER or MetaCyc_GI5Y_4483_MONOMER or MetaCyc_GI5Y_5199_MONOMER or MetaCyc_GI5Y_5217_MONOMER or MetaCyc_GI5Y_6271_MONOMER or MetaCyc_GI5Y_6343_MONOMER

261. MNXR21100_i, EC 1.1.1.1
   H(+) + NADH(2-) + 3-methoxy-4-hydroxyphenylglycolaldehyde <=> 3-methoxy-4-hydroxyphenylglycol + NAD(+)  (intracellular)
   Genes: MetaCyc_GI5Y_6621_MONOMER or MetaCyc_GI5Y_139_MONOMER or MetaCyc_GI5Y_226_MONOMER or MetaCyc_GI5Y_274_MONOMER or MetaCyc_GI5Y_754_MONOMER or MetaCyc_GI5Y_1325_MONOMER or MetaCyc_GI5Y_1479_MONOMER or MetaCyc_GI5Y_2035_MONOMER or MetaCyc_GI5Y_2808_MONOMER or MetaCyc_GI5Y_3312_MONOMER or MetaCyc_GI5Y_3343_MONOMER or MetaCyc_GI5Y_4483_MONOMER or MetaCyc_GI5Y_5199_MONOMER or MetaCyc_GI5Y_5217_MONOMER or MetaCyc_GI5Y_6271_MONOMER or MetaCyc_GI5Y_6343_MONOMER

262. RXN66-478
   phytol + NAD(+) <=> phytenal: C20H38O + NADH(2-) + H(+)  (intracellular)
   Genes: MetaCyc_GI5Y_6621_MONOMER or MetaCyc_GI5Y_139_MONOMER or MetaCyc_GI5Y_226_MONOMER or MetaCyc_GI5Y_274_MONOMER or MetaCyc_GI5Y_754_MONOMER or MetaCyc_GI5Y_1325_MONOMER or MetaCyc_GI5Y_1479_MONOMER or MetaCyc_GI5Y_2035_MONOMER or MetaCyc_GI5Y_2808_MONOMER or MetaCyc_GI5Y_3312_MONOMER or MetaCyc_GI5Y_3343_MONOMER or MetaCyc_GI5Y_4483_MONOMER or MetaCyc_GI5Y_5199_MONOMER or MetaCyc_GI5Y_5217_MONOMER or MetaCyc_GI5Y_6271_MONOMER or MetaCyc_GI5Y_6343_MONOMER

263. MNXR22348_i
   NADH(2-) + H2O <=> (6S)-6beta-hydroxy-1,4,5,6-tetrahydronicotinamide adenine dinucleotide  (intracellular)

264. MNXR22349_i
   NADH(2-) + H2O <=> (6R)-6beta-hydroxy-1,4,5,6-tetrahydronicotinamide adenine dinucleotide  (intracellular)

265. 3-Methylbutanol:NAD(P) oxidoreductase, EC 1.1.1.1, 1.1.1.265
   H(+) + NADH(2-) + 3-methylbutanal <=> isoamylol + NAD(+)  (intracellular)
   Genes: MetaCyc_GI5Y_6621_MONOMER or MetaCyc_GI5Y_139_MONOMER or MetaCyc_GI5Y_226_MONOMER or MetaCyc_GI5Y_274_MONOMER or MetaCyc_GI5Y_754_MONOMER or MetaCyc_GI5Y_1325_MONOMER or MetaCyc_GI5Y_1479_MONOMER or MetaCyc_GI5Y_2035_MONOMER or MetaCyc_GI5Y_2808_MONOMER or MetaCyc_GI5Y_3312_MONOMER or MetaCyc_GI5Y_3343_MONOMER or MetaCyc_GI5Y_4483_MONOMER or MetaCyc_GI5Y_5199_MONOMER or MetaCyc_GI5Y_5217_MONOMER or MetaCyc_GI5Y_6271_MONOMER or MetaCyc_GI5Y_6343_MONOMER

266. MNXR22689_i, EC 1.1.1.1
   H(+) + NADH(2-) + 3-indoleglycolaldehyde <=> NAD(+) + indole-3-glycol  (intracellular)
   Genes: MetaCyc_GI5Y_6621_MONOMER or MetaCyc_GI5Y_139_MONOMER or MetaCyc_GI5Y_226_MONOMER or MetaCyc_GI5Y_274_MONOMER or MetaCyc_GI5Y_754_MONOMER or MetaCyc_GI5Y_1325_MONOMER or MetaCyc_GI5Y_1479_MONOMER or MetaCyc_GI5Y_2035_MONOMER or MetaCyc_GI5Y_2808_MONOMER or MetaCyc_GI5Y_3312_MONOMER or MetaCyc_GI5Y_3343_MONOMER or MetaCyc_GI5Y_4483_MONOMER or MetaCyc_GI5Y_5199_MONOMER or MetaCyc_GI5Y_5217_MONOMER or MetaCyc_GI5Y_6271_MONOMER or MetaCyc_GI5Y_6343_MONOMER

267. MNXR22890_i, EC 1.1.1.1
   H(+) + NADH(2-) + isobutyraldehyde <=> isobutanol + NAD(+)  (intracellular)
   Genes: MetaCyc_GI5Y_6621_MONOMER or MetaCyc_GI5Y_139_MONOMER or MetaCyc_GI5Y_226_MONOMER or MetaCyc_GI5Y_274_MONOMER or MetaCyc_GI5Y_754_MONOMER or MetaCyc_GI5Y_1325_MONOMER or MetaCyc_GI5Y_1479_MONOMER or MetaCyc_GI5Y_2035_MONOMER or MetaCyc_GI5Y_2808_MONOMER or MetaCyc_GI5Y_3312_MONOMER or MetaCyc_GI5Y_3343_MONOMER or MetaCyc_GI5Y_4483_MONOMER or MetaCyc_GI5Y_5199_MONOMER or MetaCyc_GI5Y_5217_MONOMER or MetaCyc_GI5Y_6271_MONOMER or MetaCyc_GI5Y_6343_MONOMER

268. MNXR22908_i, EC 1.1.1.1
   H(+) + NADH(2-) + 2-methylbutanal <=> 2-methylbutan-1-ol + NAD(+)  (intracellular)
   Genes: MetaCyc_GI5Y_6621_MONOMER or MetaCyc_GI5Y_139_MONOMER or MetaCyc_GI5Y_226_MONOMER or MetaCyc_GI5Y_274_MONOMER or MetaCyc_GI5Y_754_MONOMER or MetaCyc_GI5Y_1325_MONOMER or MetaCyc_GI5Y_1479_MONOMER or MetaCyc_GI5Y_2035_MONOMER or MetaCyc_GI5Y_2808_MONOMER or MetaCyc_GI5Y_3312_MONOMER or MetaCyc_GI5Y_3343_MONOMER or MetaCyc_GI5Y_4483_MONOMER or MetaCyc_GI5Y_5199_MONOMER or MetaCyc_GI5Y_5217_MONOMER or MetaCyc_GI5Y_6271_MONOMER or MetaCyc_GI5Y_6343_MONOMER

269. MNXR62693_i, EC 1.2.1.-
   4 H(+) + NADH(2-) + 3-oxocholest-4-en-26-oate <=> 3-oxocholest-4-en-26-al + H2O + NAD(+)  (intracellular)
   Genes: MetaCyc_GI5Y_6049_MONOMER

270. MNXR62694_i, EC 1.1.1.-
   H(+) + NADH(2-) + dioxygen + 3-oxocholest-4-en-26-ol <=> 3-oxocholest-4-en-26-al + 2 H2O + NAD(+)  (intracellular)
   Genes: MetaCyc_GI5Y_6049_MONOMER

271. MNXR37719_i, EC 1.5.1.-
   5,6,7,8-tetrahydrobiopterin + NAD(+) <=> H(+) + NADH(2-) + 7,8-dihydrobiopterin  (intracellular)

272. MNXR37718_i, EC 4.2.1.96
   4a-hydroxytetrahydrobiopterin <=> H2O + 7,8-dihydrobiopterin  (intracellular)
   Genes: MetaCyc_GI5Y_864_MONOMER or MetaCyc_GI5Y_6423_MONOMER

273. MNXR21032_i, EC 1.1.1.1
   H(+) + NADH(2-) + (5-hydroxyindol-3-yl)acetaldehyde <=> NAD(+) + 5-hydroxytryptophol  (intracellular)
   Genes: MetaCyc_GI5Y_6621_MONOMER or MetaCyc_GI5Y_139_MONOMER or MetaCyc_GI5Y_226_MONOMER or MetaCyc_GI5Y_274_MONOMER or MetaCyc_GI5Y_754_MONOMER or MetaCyc_GI5Y_1325_MONOMER or MetaCyc_GI5Y_1479_MONOMER or MetaCyc_GI5Y_2035_MONOMER or MetaCyc_GI5Y_2808_MONOMER or MetaCyc_GI5Y_3312_MONOMER or MetaCyc_GI5Y_3343_MONOMER or MetaCyc_GI5Y_4483_MONOMER or MetaCyc_GI5Y_5199_MONOMER or MetaCyc_GI5Y_5217_MONOMER or MetaCyc_GI5Y_6271_MONOMER or MetaCyc_GI5Y_6343_MONOMER

274. MNXR23954_i, EC 1.3.1.9
   H(+) + NADH(2-) + a trans hexadecenoyl-[acp] <=> a palmitoyl-[acp] + NAD(+)  (intracellular)

275. MNXR63788_i, EC 2.3.1.41
   H(+) + a palmitoyl-[acp] + malonyl-CoA <=> a 3-oxo-stearoyl-[acp] + CoA + CO(2)  (intracellular)
   Genes: MetaCyc_GI5Y_983_MONOMER or MetaCyc_GI5Y_984_MONOMER or MetaCyc_GI5Y_988_MONOMER or MetaCyc_GI5Y_1085_MONOMER or MetaCyc_GI5Y_3556_MONOMER or MetaCyc_GI5Y_5402_MONOMER or MetaCyc_GI5Y_5403_MONOMER or MetaCyc_GI5Y_6107_MONOMER or MetaCyc_GI5Y_6108_MONOMER

276. MNXR23932_i, EC 1.1.1.100
   H(+) + a 3-oxo-stearoyl-[acp] + NADPH <=> a (R)-3-hydroxystearoyl-[acp] + NADP(+)  (intracellular)

277. MNXR23933_i, EC 4.2.1.59
   a trans-octadec-2-enoyl-[acp] + H2O <=> a (R)-3-hydroxystearoyl-[acp]  (intracellular)

278. primary_alcohol:NADP+ oxidoreductase, EC 1.1.1.2, 1.1.1.71
   H(+) + aldehyde + NADPH <=> NADP(+) + a primary alcohol  (intracellular)
   Genes: MetaCyc_GI5Y_6621_MONOMER or MetaCyc_GI5Y_139_MONOMER or MetaCyc_GI5Y_226_MONOMER or MetaCyc_GI5Y_274_MONOMER or MetaCyc_GI5Y_754_MONOMER or MetaCyc_GI5Y_1325_MONOMER or MetaCyc_GI5Y_1479_MONOMER or MetaCyc_GI5Y_2035_MONOMER or MetaCyc_GI5Y_2808_MONOMER or MetaCyc_GI5Y_3312_MONOMER or MetaCyc_GI5Y_3343_MONOMER or MetaCyc_GI5Y_4483_MONOMER or MetaCyc_GI5Y_5199_MONOMER or MetaCyc_GI5Y_5217_MONOMER or MetaCyc_GI5Y_6271_MONOMER or MetaCyc_GI5Y_6343_MONOMER

279. phosphate-monoester phosphohydrolase, EC 3.1.3.1, 3.1.3.2
   a primary alcohol + phosphate <=> phosphate monoester (0) + H2O  (intracellular)
   Genes: MetaCyc_GI5Y_4620_MONOMER or MetaCyc_GI5Y_4825_MONOMER or MetaCyc_GI5Y_5177_MONOMER or MetaCyc_GI5Y_5643_MONOMER

280. MNXR37387_i, EC 1.1.2.8
   a primary alcohol + 2 an oxidized cytochrome c550 <=> aldehyde + 2 a reduced cytochrome c550  (intracellular)
   Genes: MetaCyc_GI5Y_6621_MONOMER or MetaCyc_GI5Y_139_MONOMER or MetaCyc_GI5Y_226_MONOMER or MetaCyc_GI5Y_274_MONOMER or MetaCyc_GI5Y_754_MONOMER or MetaCyc_GI5Y_1325_MONOMER or MetaCyc_GI5Y_1479_MONOMER or MetaCyc_GI5Y_2035_MONOMER or MetaCyc_GI5Y_2808_MONOMER or MetaCyc_GI5Y_3312_MONOMER or MetaCyc_GI5Y_3343_MONOMER or MetaCyc_GI5Y_4483_MONOMER or MetaCyc_GI5Y_5199_MONOMER or MetaCyc_GI5Y_5217_MONOMER or MetaCyc_GI5Y_6271_MONOMER or MetaCyc_GI5Y_6343_MONOMER

281. alcohol:azurin oxidoreductase, EC 1.1.9.1
   a primary alcohol + an oxidized azurin <=> aldehyde + a reduced azurin  (intracellular)
   Genes: MetaCyc_GI5Y_6621_MONOMER or MetaCyc_GI5Y_139_MONOMER or MetaCyc_GI5Y_226_MONOMER or MetaCyc_GI5Y_274_MONOMER or MetaCyc_GI5Y_754_MONOMER or MetaCyc_GI5Y_1325_MONOMER or MetaCyc_GI5Y_1479_MONOMER or MetaCyc_GI5Y_2035_MONOMER or MetaCyc_GI5Y_2808_MONOMER or MetaCyc_GI5Y_3312_MONOMER or MetaCyc_GI5Y_3343_MONOMER or MetaCyc_GI5Y_4483_MONOMER or MetaCyc_GI5Y_5199_MONOMER or MetaCyc_GI5Y_5217_MONOMER or MetaCyc_GI5Y_6271_MONOMER or MetaCyc_GI5Y_6343_MONOMER

282. MNXR37386_i, EC 1.1.2.7
   2 an oxidized cytochrome cL + a primary alcohol <=> 2 a reduced cytochrome cL + aldehyde  (intracellular)
   Genes: MetaCyc_GI5Y_6621_MONOMER or MetaCyc_GI5Y_139_MONOMER or MetaCyc_GI5Y_226_MONOMER or MetaCyc_GI5Y_274_MONOMER or MetaCyc_GI5Y_754_MONOMER or MetaCyc_GI5Y_1325_MONOMER or MetaCyc_GI5Y_1479_MONOMER or MetaCyc_GI5Y_2035_MONOMER or MetaCyc_GI5Y_2808_MONOMER or MetaCyc_GI5Y_3312_MONOMER or MetaCyc_GI5Y_3343_MONOMER or MetaCyc_GI5Y_4483_MONOMER or MetaCyc_GI5Y_5199_MONOMER or MetaCyc_GI5Y_5217_MONOMER or MetaCyc_GI5Y_6271_MONOMER or MetaCyc_GI5Y_6343_MONOMER

283. RCH2NH2:oxygen oxidoreductase(deaminating)(flavin-containing), EC 1.4.3.10, 1.4.3.12, 1.4.3.21, 1.4.3.22, 1.4.3.4, 1.4.3.5, 1.4.3.8
   H2O + dioxygen + an alkylamine <=> H(+) + NH4(+) + hydrogen peroxide + aldehyde  (intracellular)
   Genes: MetaCyc_GI5Y_140_MONOMER or MetaCyc_GI5Y_350_MONOMER or MetaCyc_GI5Y_353_MONOMER or MetaCyc_GI5Y_4711_MONOMER or MetaCyc_GI5Y_5288_MONOMER or MetaCyc_GI5Y_5489_MONOMER or MetaCyc_GI5Y_6095_MONOMER

284. MNXR21402_i
   N-acetylmuramoyl-L-alanyl-D-isoglutaminyl-N-(β-D-asparatyl)-L-lysyl-D-alanine-diphosphoundecaprenyl-N-acetylglucosamine + NH4(+) <=> N-acetylmuramoyl-L-alanyl-D-isoglutaminyl-N-(β-D-asparaginyl)-L-lysyl-D-alanine-diphosphoundecaprenyl-N-acetylglucosamine + H2O  (intracellular)

285. MNXR62355_i, EC 2.4.1.129
   H(+) + a peptidoglycan dimer (tetrapeptide) + Undecaprenyl diphosphate <=> 2 N-acetylmuramoyl-L-alanyl-D-isoglutaminyl-N-(β-D-asparaginyl)-L-lysyl-D-alanine-diphosphoundecaprenyl-N-acetylglucosamine  (intracellular)
   Genes: MetaCyc_GI5Y_2003_MONOMER or MetaCyc_GI5Y_2245_MONOMER or MetaCyc_GI5Y_3198_MONOMER or MetaCyc_GI5Y_4803_MONOMER

286. MNXR21404_i
   H(+) + N-acetylmuramoyl-L-alanyl-D-glutamyl-L-lysyl-D-alanine-diphosphoundecaprenyl-N-acetylglucosamine + NH4(+) <=> H(+) + N-acetylmuramoyl-L-alanyl-D-isoglutaminyl-L-lysyl-D-alanyl-diphosphoundecaprenyl-N-acetylglucosamine + H2O  (intracellular)

287. MNXR21403_i, EC 6.3.1.12
   H(+) + N-acetylmuramoyl-L-alanyl-D-isoglutaminyl-N-(β-D-asparatyl)-L-lysyl-D-alanine-diphosphoundecaprenyl-N-acetylglucosamine + ADP + phosphate <=> N-acetylmuramoyl-L-alanyl-D-isoglutaminyl-L-lysyl-D-alanyl-diphosphoundecaprenyl-N-acetylglucosamine + ATP + D-aspartate(1-)  (intracellular)

288. L-glutamate:ferredoxin oxidoreductase (deaminating), EC 1.4.7.1
   3 H(+) + NH4(+) + 2 reduced ferredoxin + 2-oxoglutarate <=> 2 oxidized ferredoxin + H2O + L-glutamate  (intracellular)
   Genes: MetaCyc_GI5Y_35_MONOMER or MetaCyc_GI5Y_4875_MONOMER

289. MNXR62712_i, EC 2.6.1.-
   H(+) + 2-oxoglutarate + an aminated amine donor <=> L-glutamate + a deaminated amine donor  (intracellular)

290. MNXR62456_i, EC 2.6.1.-
   H(+) + an aminated amine donor + 3-[(1S)-cyclohex-3-en-1-yl)]-2-oxopropanoate <=> L-3-cyclohex-2'-enylalanine + a deaminated amine donor  (intracellular)

291. MNXR55115_i, EC 3.5.1.6
   H(+) + H(+) + 3-ureido-isobutyrate + H2O <=> CO(2) + NH4(+) + (R)-3-aminoisobutyric acid zwitterion  (intracellular)
   Genes: MetaCyc_GI5Y_966_MONOMER

292. MNXR63219_i
   H(+) + a 2(R)-hydroperoxy fatty acid <=> CO(2) + H2O + fatty aldehyde  (intracellular)

293. MNXR24112_i, EC 1.2.4.1
   H(+) + pyruvate + a [pyruvate dehydrogenase E2 protein] N6-lipoyl-L-lysine <=> CO(2) + a [pyruvate dehydrogenase E2 protein] N6-S-acetyldihydrolipoyl-L-lysine  (intracellular)
   Genes: MetaCyc_GI5Y_6742_MONOMER or MetaCyc_GI5Y_3268_MONOMER or MetaCyc_GI5Y_3282_MONOMER

294. MNXR62612_i
   Thiamine diphosphate + a [pyruvate dehydrogenase E2 protein] N6-S-acetyldihydrolipoyl-L-lysine <=> a [pyruvate dehydrogenase E2 protein] N6-lipoyl-L-lysine + 2-Hydroxyethyl-ThPP  (intracellular)
   Genes: MetaCyc_GI5Y_6742_MONOMER or MetaCyc_GI5Y_3268_MONOMER or MetaCyc_GI5Y_3282_MONOMER

295. 2-Acetolactate pyruvate-lyase (carboxylating), EC 2.2.1.6
   pyruvate + 2-Hydroxyethyl-ThPP <=> H(+) + 2-acetyllactate + Thiamine diphosphate  (intracellular)
   Genes: Sfla_0032 or Sfla_1825 or Sfla_1826 or Sfla_4141

296. MNXR11510_i, EC 6.3.4.6
   2 H(+) + urea-1-carboxylate + ADP + phosphate <=> urea + CO(2) + H2O + ATP  (intracellular)
   Genes: MetaCyc_GI5Y_2783_MONOMER

297. (S)-3-methyl-2-oxopentanoate:NAD+ 2-oxidoreductase (CoA-methylbutanoylating), EC 1.2.1.-, 1.2.1.25
   CoA + (S)-3-methyl-2-oxovalerate + NAD(+) <=> NADH(2-) + CO(2) + 2-methylbutanoyl-CoA  (intracellular)
   Genes: MetaCyc_GI5Y_4719_MONOMER

298. MNXR61463_i, EC 1.2.4.4
   H(+) + 3-methyl-2-oxobutanoate + an [apo BCAA dehydrogenase E2 protein] N6-lipoyl-L-lysine <=> an [apo BCAA dehydrogenase E2 protein] N6-S-[2-methylpropanoyl]dihydrolipoyl-L-lysine + CO(2)  (intracellular)

299. MNXR19382_i, EC 2.3.1.168
   isobutyryl-CoA + an [apo BCAA dehydrogenase E2 protein] N6-dihydrolipoyl-L-lysine <=> an [apo BCAA dehydrogenase E2 protein] N6-S-[2-methylpropanoyl]dihydrolipoyl-L-lysine + CoA  (intracellular)

300. 3-methyl-2-oxobutanoate:NAD+ oxidoreductase (CoA-mehtylpropanoylating), EC 1.2.1.25
   CoA + 3-methyl-2-oxobutanoate + NAD(+) <=> NADH(2-) + CO(2) + isobutyryl-CoA  (intracellular)
   Genes: MetaCyc_GI5Y_3283_MONOMER

301. MNXR22886_i, EC 4.1.1.72
   H(+) + 3-methyl-2-oxobutanoate <=> CO(2) + isobutyraldehyde  (intracellular)

302. RXN-13824
   precorrin-6B + S-adenosyl-L-methionine <=> precorrin-7: C44H52N4O14 + S-adenosyl-L-homocysteine + CO(2) + 3 H(+)  (intracellular)
   Genes: MetaCyc_GI5Y_3071_MONOMER or MetaCyc_GI5Y_5358_MONOMER

303. MNXR17541_i, EC 2.1.1.-
   H(+) + S-adenosyl-L-homocysteine + cobalt-precorrin-7 <=> S-adenosyl-L-methionine + cobalt-precorrin-6B  (intracellular)
   Genes: MetaCyc_GI5Y_3071_MONOMER

304. MNXR1262_i
   H(+) + cobalt-precorrin-6A + NADPH <=> cobalt-precorrin-6B + NADP(+)  (intracellular)

305. RXN-14014
   (4S)-4-hydroxy-2,3,4,5-tetrahydro-(2S)-dipicolinate + NADPH + H(+) <=> (S)-2,3,4,5-tetrahydrodipicolinate(2-) + NADP(+) + H2O  (intracellular)
   Genes: MetaCyc_GI5Y_1620_MONOMER

306. MNXR20967_i, EC 1.3.1.10
   H(+) + a trans-Δ3-cis-Δ7-tetradecenoyl-[acp] + NADPH <=> a cis-Δ7-tetradecenoyl-[acp] + NADP(+)  (intracellular)

307. MNXR37316_i, EC 2.3.1.41
   a 3-oxo-cis-Δ9-hexadecenoyl-[acp] + CO(2) + holo-[acyl-carrier protein] <=> a cis-Δ7-tetradecenoyl-[acp] + a malonyl-[acp]  (intracellular)

308. MNXR47463_i, EC 2.3.1.41
   CO(2) + an acetoacetyl-[acp] + holo-[acyl-carrier protein] <=> acetyl-[acyl-carrier protein] + a malonyl-[acp]  (intracellular)
   Genes: MetaCyc_GI5Y_983_MONOMER or MetaCyc_GI5Y_984_MONOMER or MetaCyc_GI5Y_988_MONOMER or MetaCyc_GI5Y_1085_MONOMER or MetaCyc_GI5Y_3556_MONOMER or MetaCyc_GI5Y_4498_MONOMER or MetaCyc_GI5Y_4500_MONOMER or MetaCyc_GI5Y_5402_MONOMER or MetaCyc_GI5Y_5403_MONOMER or MetaCyc_GI5Y_5417_MONOMER or MetaCyc_GI5Y_6107_MONOMER or MetaCyc_GI5Y_6108_MONOMER

309. MNXR61508_i, EC 2.3.1.41
   CO(2) + a 3-oxoacyl-[acp] + holo-[acyl-carrier protein] <=> a malonyl-[acp] + acyl-[acyl-carrier protein]  (intracellular)
   Genes: MetaCyc_GI5Y_983_MONOMER or MetaCyc_GI5Y_984_MONOMER or MetaCyc_GI5Y_988_MONOMER or MetaCyc_GI5Y_1085_MONOMER or MetaCyc_GI5Y_3556_MONOMER or MetaCyc_GI5Y_5402_MONOMER or MetaCyc_GI5Y_5403_MONOMER or MetaCyc_GI5Y_6107_MONOMER or MetaCyc_GI5Y_6108_MONOMER

310. MNXR64038_i, EC 2.3.1.41
   a cis-docos-3-enoyl-[acp] + a malonyl-[acp] <=> a cis-delta5-3-oxo-C24:1-[acp] + CO(2) + holo-[acyl-carrier protein]  (intracellular)

311. MNXR64080_i, EC 1.1.1.100
   H(+) + a cis-delta5-3-oxo-C24:1-[acp] + NADPH <=> a cis-delta5-3-hydroxyC24:1-[acp] + NADP(+)  (intracellular)

312. MNXR62581_i, EC 1.6.5.2
   H(+) + plastoquinone-9 + NADPH <=> plastoquinol-9 + NADP(+)  (intracellular)
   Genes: MetaCyc_GI5Y_3274_MONOMER

313. MNXR22015_i, EC 1.3.5.5
   plastoquinol-9 + 9,9',15-tri-cis-zeta-carotene <=> plastoquinone-9 + 15,9'-di-cis-phytofluene  (intracellular)
   Genes: MetaCyc_GI5Y_356_MONOMER

314. MNXR22014_i, EC 1.3.5.5
   plastoquinol-9 + 15,9'-di-cis-phytofluene <=> plastoquinone-9 + 15-cis-phytoene  (intracellular)
   Genes: MetaCyc_GI5Y_356_MONOMER

315. MNXR21412_i, EC 1.3.5.5
   2 plastoquinol-9 + 9,9',15-tri-cis-zeta-carotene <=> 2 plastoquinone-9 + 15-cis-phytoene  (intracellular)
   Genes: MetaCyc_GI5Y_356_MONOMER

316. MNXR26753_i, EC 1.10.3.9
   2 plastoquinol-9 + dioxygen <=> 2 plastoquinone-9 + 2 H2O + 4 hnu  (intracellular)
   Genes: MetaCyc_GI5Y_2604_MONOMER or MetaCyc_GI5Y_2609_MONOMER or MetaCyc_GI5Y_2637_MONOMER or MetaCyc_GI5Y_2646_MONOMER

317. MNXR62927_i, EC 2.5.1.32
   2 trans,trans,cis-Geranylgeranyl diphosphate <=> 2 diphosphate(3-) + 15-cis-phytoene  (intracellular)
   Genes: MetaCyc_GI5Y_355_MONOMER

318. diphosphate phosphohydrolase, EC 3.6.1.1
   H(+) + 2 phosphate <=> diphosphate(3-) + H2O  (intracellular)
   Genes: MetaCyc_GI5Y_3506_MONOMER

319. MNXR63392_i, EC 2.5.1.-
   Dimethylallyl diphosphate + 3-methyl-1-(2,4,6-trihydroxyphenyl)butan-1-one <=> H(+) + 4-prenylphlorisovalerophenone + diphosphate(3-)  (intracellular)
   Genes: MetaCyc_GI5Y_4571_MONOMER

320. MNXR63391_i, EC 2.5.1.-
   diphosphate(3-) + diprenylphlorisovalerophenone <=> 4-prenylphlorisovalerophenone + Dimethylallyl diphosphate  (intracellular)
   Genes: MetaCyc_GI5Y_4571_MONOMER

321. MNXR63394_i, EC 2.5.1.-
   diphosphate(3-) + diprenylphlorisobutyrophenone <=> 4-prenylphlorisobutyrophenone + Dimethylallyl diphosphate  (intracellular)
   Genes: MetaCyc_GI5Y_4571_MONOMER

322. MNXR63935_i, EC 2.5.1.75
   Dimethylallyl diphosphate + polynucleotide <=> diphosphate(3-) + a tRNA containing N6-dimethylallyladenosine  (intracellular)
   Genes: MetaCyc_GI5Y_1572_MONOMER

323. Deoxynucleoside triphosphate:DNA deoxynucleotidyltransferase, EC 2.7.7.31, 2.7.7.49, 2.7.7.7
   2'-deoxyribonucleoside triphosphate + DNA <=> diphosphate(3-) + DNA  (intracellular)
   Genes: MetaCyc_GI5Y_3052_MONOMER or MetaCyc_GI5Y_3220_MONOMER or MetaCyc_GI5Y_3414_MONOMER or MetaCyc_GI5Y_3489_MONOMER or MetaCyc_GI5Y_4391_MONOMER or MetaCyc_GI5Y_4829_MONOMER or MetaCyc_GI5Y_4902_MONOMER or MetaCyc_GI5Y_5173_MONOMER or MetaCyc_GI5Y_5174_MONOMER or MetaCyc_GI5Y_5576_MONOMER

324. MNXR61647_i, EC 3.1.21.7
   H2O + DNA <=> a 5'-phospho terminated DNA + a 3'-hydroxy terminated DNA  (intracellular)
   Genes: MetaCyc_GI5Y_688_MONOMER

325. MNXR36914_i, EC 3.2.2.23
   DNA + 2,6-diamino-5-formamido-4-hydroxypyrimidine <=> a DNA containing ring-opened 7-methylguanine + H2O  (intracellular)
   Genes: MetaCyc_GI5Y_1736_MONOMER

326. MNXR37948_i, EC 3.1.11.-
   DNA <=> a nucleoside monophosphate  (intracellular)
   Genes: MetaCyc_GI5Y_5062_MONOMER

327. MNXR36848_i, EC 3.1.13.1
   a nucleoside monophosphate <=> RNase II degradation substrate mRNA  (intracellular)
   Genes: MetaCyc_GI5Y_4405_MONOMER

328. MNXR37998_i, EC 3.1.13.1
   a tRNA precursor with a 5' extension and a long 3' trailer <=> a tRNA precursor with a 5' extension and a short 3' extension + a nucleoside monophosphate  (intracellular)
   Genes: MetaCyc_GI5Y_4405_MONOMER

329. MNXR24313_i, EC 3.1.26.12
   a polycistronic tRNA precursor <=> a tRNA precursor with a 5' extension and a short 3' extension + a polycistronic tRNA precursor  (intracellular)
   Genes: MetaCyc_GI5Y_4405_MONOMER

330. MNXR19665_i, EC 3.1.26.5
   a tRNA precursor with a 5' extension and a short 3' extension <=> a single-stranded RNA + a tRNA precursor with a short 3' extension  (intracellular)
   Genes: MetaCyc_GI5Y_3217_MONOMER or MetaCyc_GI5Y_4405_MONOMER

331. MNXR19661_i, EC 3.1.26.12
   RNase E degradation substrate mRNA <=> a single-stranded RNA  (intracellular)
   Genes: MetaCyc_GI5Y_4405_MONOMER

332. MNXR24321_i, EC 3.1.26.12
   RNase E mRNA processing substrate <=> RNase E processing product mRNA + a single-stranded RNA  (intracellular)
   Genes: MetaCyc_GI5Y_4405_MONOMER

333. MNXR24322_i, EC 3.1.26.12
   5S rRNA + 2 a single-stranded RNA <=> 9S rRNA  (intracellular)
   Genes: MetaCyc_GI5Y_4405_MONOMER

334. MNXR19663_i, EC 3.1.26.3
   RNase III mRNA processing substrate <=> RNase III processing product mRNA + 2 a single-stranded RNA  (intracellular)
   Genes: MetaCyc_GI5Y_1737_MONOMER or MetaCyc_GI5Y_4405_MONOMER

335. MNXR24308_i, EC 3.1.26.5
   a tRNA precursor with a 5' extension <=> a single-stranded RNA + an uncharged tRNA  (intracellular)
   Genes: MetaCyc_GI5Y_4405_MONOMER

336. MNXR24323_i, EC 3.1.26.12
   RNase G degradation substrate mRNA <=> 2 a single-stranded RNA  (intracellular)
   Genes: MetaCyc_GI5Y_4405_MONOMER

337. MNXR38002_i, EC 3.1.13.5
   a tRNA precursor with a short 3' extension <=> an uncharged tRNA + a nucleoside monophosphate  (intracellular)

338. MNXR38000_i, EC 2.7.7.56
   ribonucleoside diphosphate + an uncharged tRNA <=> a tRNA precursor with a short 3' extension + phosphate  (intracellular)
   Genes: MetaCyc_GI5Y_4051_MONOMER

339. MNXR62054_i, EC 3.6.1.9
   H2O + a dinucleotide (nucleic acid) <=> 2 H(+) + 2 a nucleoside monophosphate  (intracellular)
   Genes: MetaCyc_GI5Y_838_MONOMER or MetaCyc_GI5Y_1522_MONOMER

340. MNXR38001_i, EC 3.1.13.5
   a tRNA precursor with a 5' extension and a short 3' extension <=> a tRNA precursor with a 5' extension + a nucleoside monophosphate  (intracellular)

341. MNXR37944_i, EC 3.1.13.1
   a tRNA precursor with a 5' extension and a long 3' trailer <=> a tRNA precursor with a 5' extension + a nucleoside monophosphate  (intracellular)
   Genes: MetaCyc_GI5Y_4405_MONOMER

342. MNXR37999_i, EC 2.7.7.56
   ribonucleoside diphosphate + a tRNA precursor with a 5' extension <=> a tRNA precursor with a 5' extension and a short 3' extension + phosphate  (intracellular)
   Genes: MetaCyc_GI5Y_4051_MONOMER

343. 5'-ribonucleotide phosphohydrolase, EC 3.1.3.31, 3.1.3.5
   H2O + a nucleoside monophosphate <=> ribonucleoside + phosphate  (intracellular)
   Genes: MetaCyc_GI5Y_2916_MONOMER